A KEGG organism pathway
Organism: Alistipes ihumii (Prokaryotes > Bacteria > Bacteroidota > Alistipes)
Genes are placed on KEGG's reference pathway by orthology. The organism may not use every step.

Reaction sequence 1 (genes listed for only part of it)
(1) L-Valine <=> 3-Methyl-2-oxobutanoic acid. L-Valine + 2-Oxoglutarate <=> 3-Methyl-2-oxobutanoic acid + L-Glutamate (R01214, EC 2.6.1.42). Catalysed by branched-chain amino acid aminotransferase: NQ491_06410.
(2) 3-Methyl-2-oxobutanoic acid => 2-Dehydropantoate. 5,10-Methylenetetrahydrofolate + 3-Methyl-2-oxobutanoic acid + H2O <=> Tetrahydrofolate + 2-Dehydropantoate (R01226, EC 2.1.2.11). Catalysed by 3-methyl-2-oxobutanoate hydroxymethyltransferase: panB (NQ491_00600).
(3) 2-Dehydropantoate <=> (R)-Pantoate. Reaction R02472. No gene is listed for this step.
(4) New starting compound: L-Aspartate => beta-Alanine. L-Aspartate <=> beta-Alanine + CO2 (R00489, EC 4.1.1.11). Catalysed by aspartate 1-decarboxylase: NQ491_08400.
(5) (R)-Pantoate + beta-Alanine => Pantothenate. ATP + (R)-Pantoate + beta-Alanine <=> AMP + Diphosphate + Pantothenate (R02473, EC 6.3.2.1). Catalysed by pantoate--beta-alanine ligase: panC (NQ491_08405).

Further reactions
  D-4'-Phosphopantothenate => (R)-4'-Phosphopantothenoyl-L-cysteine. CTP + D-4'-Phosphopantothenate + L-Cysteine <=> CMP + Diphosphate + (R)-4'-Phosphopantothenoyl-L-cysteine (R04231, EC 6.3.2.5). Catalysed by phosphopantothenoylcysteine decarboxylase / phosphopantothenate---cysteine ligase: coaBC (NQ491_02975).
  (R)-4'-Phosphopantothenoyl-L-cysteine => Pantetheine 4'-phosphate. (R)-4'-Phosphopantothenoyl-L-cysteine <=> Pantetheine 4'-phosphate + CO2 (R03269, EC 4.1.1.36). Catalysed by phosphopantothenoylcysteine decarboxylase / phosphopantothenate---cysteine ligase: coaBC.
  Pantetheine 4'-phosphate <=> Dephospho-CoA. ATP + Pantetheine 4'-phosphate <=> Diphosphate + Dephospho-CoA (R03035, EC 2.7.7.3). Catalysed by pantetheine-phosphate adenylyltransferase: coaD (NQ491_03220).
  3-Aminopropanal => beta-Alanine. 3-Aminopropanal + NAD+ + H2O <=> beta-Alanine + NADH + H+ (R00904, EC 1.2.1.3). Catalysed by aldehyde dehydrogenase (NAD+): NQ491_06575.
  Pyruvate => (S)-2-Acetolactate. (S)-2-Acetolactate + CO2 <=> 2 Pyruvate (R00226, EC 2.2.1.6). Catalysed by acetolactate synthase I/II/III large subunit: ilvB (NQ491_04035); acetolactate synthase I/III small subunit: ilvN (NQ491_04040).
  (S)-2-Acetolactate => (R)-2,3-Dihydroxy-3-methylbutanoate. (R)-2,3-Dihydroxy-3-methylbutanoate + NADP+ <=> (S)-2-Acetolactate + NADPH + H+ (R04439, EC 1.1.1.86). Catalysed by ketol-acid reductoisomerase: ilvC (NQ491_04045).
  (R)-2,3-Dihydroxy-3-methylbutanoate => 3-Methyl-2-oxobutanoic acid. (R)-2,3-Dihydroxy-3-methylbutanoate <=> 3-Methyl-2-oxobutanoic acid + H2O (R04441, EC 4.2.1.9). Catalysed by dihydroxy-acid dehydratase: ilvD (NQ491_04030).

Name of this pathway: Pantothenate and CoA biosynthesis - Alistipes ihumii
KEGG pathway aiu00770
Class: Metabolism > Metabolism of cofactors and vitamins

Modules complete in this genome
  Valine/isoleucine biosynthesis, pyruvate => valine / 2-oxobutanoate => isoleucine (M00019)
